gibberellin biosynthesis III (early C-13 hydroxylation)

Organism: Zea mays B73
Source: MaizeGDB_E2P2_B73 E2P2 pathway table (computationally predicted pathway/genome database)

Identifier: PWY-5035
Pathway class: Gibberellin biosynthesis
Linked pathways: gibberellin A12 -> gibberellin A12 biosynthesis
Evidence in the reference record: experimental

Summary (from the reference record of this pathway):
General Information: At the time of this review, 136 fully characterized gibberellins (starting with GA1 [PMID 5638147]) have been identified in more than a hundred vascular plant species, seven bacteria and seven fungi [PMID 11986764]. Of these gibberellins only a few have biological activity. Many of the GAs identified early in the history of the discovery of these hormones are the ones which possess the highest biological activity. These include GA1, GA3, GA4, GA5, GA6 and GA7. GA1 is the most active GA for stem elongation in Zea mays and Pisum sativum, while GA4 is the most active GA in Cucurbitaceae and in Arabidopsis thaliana. GA3 (gibberellic acid), on the other hand, has been identified in more than 40 plants and is the major GA in the fungus Gibberella fujikuroi. GA3 is used commercially to promote seed germination, stem elongation and fruit growth. In Lolium, GA5 and GA6 have been shown to enhance flowering, whilst GA1 and GA4 enhanced stem elongation [PMID 12475622]. Gibberellins are diterpenes which, in higher plants, are synthesized in the plastids from glyceraldehyde-3-phosphate and pyruvate via the isopentenyl diphosphate (IPP). They all have either 19 or 20 carbon units grouped into either four or five ring systems (see C20 skeleton and C19 skeleton, respectively). The fifth ring is a lactone ring. GAs containing a tetracyclic ent-gibberellane structure (C20 skeleton) are called C20-GAs, whereas GAs containing a pentacyclic 20-nor-ent-gibberellane structure (C19 skeleton) are called C19-GAs. C20-GAs do not usually have biological activity but can be metabolized to active C19-GAs (note that not all C19-GAs are bioactive). Gibberellins are believed to be synthesized in young tissues of the shoot and also the developing seed. It is uncertain whether young root tissues also produce gibberellins. There is also some evidence that leaves may be the source of some biosynthesis.Active gibberellins show many physiological effects, each depending on the type of gibberellin present as well as the species of plant. Some of the physiological processes stimulated by gibberellins are: i) stimulation of stem elongation by stimulating cell division and elongation, ii) stimulation of bolting/flowering in response to long days, iii) interruption of seed dormancy in plants requiring stratification or light to induce germination, iv) stimulation of enzyme production (α-amylases) in germinating cereal grains for mobilization of seed reserves, v) induction of maleness in dioecious flowers (sex expression), vi) parthenocarpic (seedless) fruit development, and vii) delay of senescence in leaves and citrus fruits. Certain commercial chemicals which are used to stunt growth do so in part because they block the synthesis of gibberellins. Some of these chemicals are phosphon D, amo-1618, cycocel, ancymidol and paclobutrazol (more inhibitors of GA biosynthesis can be found in ). During active growth, the plant will maintain gibberellin homeostasis by metabolizing most gibberellins by rapid hydroxylation to inactive conjugates. Active gibberellin A3 is degraded much slower which helps to explain the symptoms observed in the disease bakanae caused by the rice pathogen Gibberella fujikuroi. This pathogen produces large amounts of GA3 which it secretes. Inactive conjugates might be stored or translocated via the phloem and xylem before their release (activation) at the proper time and in the proper tissue. This Pathway: GA12, the first true gibberellin is synthesized in plastids (see gibberellin A12 biosynthesis). It is then further oxidized in the cytosol to a wide range of gibberellins. Depending on the sequence of hydroxylation at the 3β- and 13-positions, parallel pathways branch from GA12 to the C19-GAs, the number and prevalence of these branch pathways varying from species to species. The presence of the early 13-hydroxylation branch pathway, a pathway originating from GA12 via GA53 and leading to the hydroxylated C19 GA1 has been demonstrated in many species including maize, rice, pea and Arabidopsis thaliana [PMID 10557253, 11117879, 9154988, 7630935]. Enzymes: The reactions of this pathway are catalyzed by 2-oxoglutarate-dependent dioxygenases. The first step of this pathway is performed by a gibberellin 13-hydroxylase which to date has not been identified in any of the plant species studied. This elusive enzyme allows for the conversion of GA12 to GA53. The following enzyme of this pathway, gibberellin 20-oxidase, catalyzes the removal of C-20, thereby forming the C19-skeleton in GA20. This enzyme performs the sequential oxidation of C-20 to the alcohol and aldehyde, followed by the removal of the C atom through formation of the 4, 10-lactone ring. The alcohol intermediate (GA44) must be in its open lactone form (free alcohol) to be catalyzed by the enzyme. It is however extracted from plants in its closed δ-lactone form (GIBBERELLIN-44) which is no longer oxidized by GA20-oxidases. Although it is not certain whether this form occurs naturally in planta or is an artifact of the extraction procedure, it is interesting to note that spinach cell-free extracts contain an enzyme able to catalyze the conversion of the δ-lactone form to its free alcohol form. Additional oxidation reactions leading to the formation of growth-active GAs such as GA1 are performed by gibberellin 3-oxidases which, depending on the species, are varyingly regiospecific.

Steps:
1. gibberellin A12 + a reduced [NADPH-hemoprotein reductase] + dioxygen => gibberellin A53 + an oxidized [NADPH-hemoprotein reductase] + H2O (EC 1.14.14; RXN1F-143)
   no enzyme is linked to this step in the database
2. gibberellin A53 + 2-oxoglutarate + dioxygen => gibberellin44 (open lactone form) + CO2 + succinate (EC 1.14.11; RXN1F-167)
   no enzyme is linked to this step in the database
3. gibberellin44 (open lactone form) + 2-oxoglutarate + dioxygen => H2O + gibberellin A19 + succinate + CO2 (EC 1.14.11.12; RXN1F-168)
   enzyme: gibberellin-44 dioxygenase, encoded by Zm00001eb064970, Zm00001eb145600, Zm00001eb219040, Zm00001eb366090
4. gibberellin A19 + 2-oxoglutarate + dioxygen => H+ + gibberellin A20 + 2 CO2 + succinate (EC 1.14.11; RXN1F-169)
   no enzyme is linked to this step in the database
5. gibberellin A20 + 2-oxoglutarate + dioxygen => gibberellin A1 + succinate + CO2 (EC 1.14.11.15; RXN1F-170)
   enzyme: gibberellin 3beta-dioxygenase, encoded by Zm00001eb079790, Zm00001eb122500, Zm00001eb283020
6. gibberellin A19 + 2-oxoglutarate + dioxygen => H+ + gibberellin A17 + succinate + CO2 (EC 1.14.11; RXN1F-101)
   no enzyme is linked to this step in the database
   follows step 3
7. H+ + gibberellin44 (open lactone form) + 2-oxoglutarate + dioxygen => gibberellin A38 + succinate + CO2 + H2O (EC 1.14.11; RXN-6524)
   no enzyme is linked to this step in the database
   follows step 2

Genes (7): Zm00001eb064970, Zm00001eb145600, Zm00001eb219040, Zm00001eb366090, Zm00001eb079790, Dwarf1, ga3ox2
